# Cell cycle organisation > DNA replication > elongation > DNA-tracking platform > PCNA sliding clamp loader complex

Organism: Elaeis guineensis
Source: MapMan bin assignment (PLAZA 5.0)

Cell cycle organisation > DNA replication > elongation > DNA-tracking platform > PCNA sliding clamp loader complex > component RFC1 (1):
p5.00_sc00170_p0054

Cell cycle organisation > DNA replication > elongation > DNA-tracking platform > PCNA sliding clamp loader complex > component RFC2 (1):
- p5.00_sc21064_p0001

Cell cycle organisation > DNA replication > elongation > DNA-tracking platform > PCNA sliding clamp loader complex > component RFC3 (1):
p5.00_sc07569_p0001

Cell cycle organisation > DNA replication > elongation > DNA-tracking platform > PCNA sliding clamp loader complex > component RFC4 (1):
p5.00_sc00045_p0140

Cell cycle organisation > DNA replication > elongation > DNA-tracking platform > PCNA sliding clamp loader complex > component RFC5 (2):
- p5.00_sc00004_p0296
- p5.00_sc00066_p0011

Identifier: 13.2.3.4.2
Parent bin: Cell cycle organisation > DNA replication > elongation > DNA-tracking platform
Child terms with annotated genes: Cell cycle organisation > DNA replication > elongation > DNA-tracking platform > PCNA sliding clamp loader complex > component RFC1 (1); Cell cycle organisation > DNA replication > elongation > DNA-tracking platform > PCNA sliding clamp loader complex > component RFC2 (1); Cell cycle organisation > DNA replication > elongation > DNA-tracking platform > PCNA sliding clamp loader complex > component RFC3 (1); Cell cycle organisation > DNA replication > elongation > DNA-tracking platform > PCNA sliding clamp loader complex > component RFC4 (1); Cell cycle organisation > DNA replication > elongation > DNA-tracking platform > PCNA sliding clamp loader complex > component RFC5 (2)
